Gluconeogenesis in Gordonia otitidis NBRC 100426

Class: Carbohydrate biosynthesis. Proteins placed by automatic annotation (unreviewed entries).

Member: phosphoenolpyruvate carboxykinase (GTP) (EC 4.1.1.32). Genes: pckG (GOOTI_096_00350, H5TL37)
  oxaloacetate + GTP = phosphoenolpyruvate + GDP + CO2 [RHEA:10388]
Member: fructose-bisphosphatase (EC 3.1.3.11). Genes: fbp (GOOTI_152_00210, H5TP64)
  beta-D-fructose 1,6-bisphosphate + H2O = beta-D-fructose 6-phosphate + phosphate [RHEA:11064]
Member: glucose-6-phosphate isomerase (EC 5.3.1.9). Genes: pgi (GOOTI_108_00080, H5TLQ8)
  alpha-D-glucose 6-phosphate = beta-D-fructose 6-phosphate [RHEA:11816]
Member: triose-phosphate isomerase (EC 5.3.1.1). Genes: tpiA (GOOTI_177_00040, H5TQC3)
  D-glyceraldehyde 3-phosphate = dihydroxyacetone phosphate [RHEA:18585]
